# Base excision repair - Borrelia venezuelensis
KEGG pathway bvw03410
Organism: Borrelia venezuelensis (Prokaryotes > Bacteria > Spirochaetota > Borrelia)
The steps and any description are KEGG's general ones. This genome's genes are matched to them by orthology.
Class: Genetic Information Processing > Replication and repair

## Genes
* bvRMA01_000754: endonuclease III [K10773; EC 3.2.2.-, 4.2.99.18]
* ung (bvRMA01_000052): uracil-DNA glycosylase [K03648; EC 3.2.2.27]
* bvRMA01_000417: DNA-3-methyladenine glycosylase [K03652; EC 3.2.2.21]
* bvRMA01_000013: hypothetical protein [K21929; EC 3.2.2.27]
* xth (bvRMA01_000529): exodeoxyribonuclease III [K01142; EC 3.1.11.2]
* polA (bvRMA01_000548): DNA polymerase I [K02335; EC 2.7.7.7]
* recJ (bvRMA01_000252): single-stranded-DNA-specific exonuclease RecJ [K07462; EC 3.1.-.-]
* ligA (bvRMA01_000552): NAD-dependent DNA ligase LigA [K01972; EC 6.5.1.2]
